Pyrimidine biosynthesis in Methanolinea sp.

Genome GCA_016699325.1 (Euryarchaeota); 8 of 10 orthologous groups present.

- PyrB, Asparta (COG0540; Hte carbamoyltransferase, catalytic subunit): IPI71_00900 (QQR71124.1, 298 aa)
- AllB, Dihydroorotase (COG0044; EC 3.5.2.3): IPI71_01930 (QQR71306.1, 419 aa)
- PyrD, Dihydroorotate dehydrogenase (COG0167; EC 1.3.5.2): IPI71_09005 (QQR72011.1, 295 aa)
- PyrE, Orotate phosphoribosyltransferase (COG0461; EC 2.4.2.10): IPI71_01890 (QQR71298.1, 172 aa)
- PyrF, Orotidine-5'-phosphate decarboxylase (COG0284; EC 4.1.1.23): IPI71_05770 (QQR70207.1, 211 aa)
- PyrH, Uridylate kinase (COG0528; EC 2.7.4.22): IPI71_02265 (QQR71367.1, 235 aa), IPI71_07540 (QQR71986.1, 270 aa)
- Ndk, Nucleoside diphosphate kinase (COG0105; EC 2.7.4.6): IPI71_03045 (QQR71500.1, 149 aa)
- PyrG, CTP synthase (UTP-ammonia lyase) (COG0504; EC 6.3.4.2): IPI71_07490 (QQR70512.1, 526 aa)
Not found in this genome: PyrC (COG0418), Adk (COG0563)
